# Protein homeostasis > proteolysis > metallopeptidase activities > carboxypeptidase activities > M28-class carboxypeptidase

Organism: Miscanthus sinensis
Source: MapMan bin assignment (PLAZA 5.0)

Genes assigned to this bin (13):
Misin06G254800, Misin05G272900, Misin19G014700, Misin06G252800, Misin04G107300, Misin05G271000, Misin05G271100, Misin01G055400, Misin06G254700, Misin18G007200, MisinT570300, Misin03G095800, Misin02G040200

Identifier: 19.4.5.7.3
Parent bin: Protein homeostasis > proteolysis > metallopeptidase activities > carboxypeptidase activities
